A KEGG organism pathway
Organism: Fusarium poae (Eukaryotes > Fungi > Ascomycetes > Sordariomycetes)
The steps and any description are KEGG's general ones. This genome's genes are matched to them by orthology.

[Reaction sequence 1 (genes listed for only part of it)]
1. GTP => Formamidopyrimidine nucleoside triphosphate. GTP + H2O <=> Formamidopyrimidine nucleoside triphosphate (R00428, EC 3.5.4.16). Catalysed by GTP cyclohydrolase IA: GCH1_1 (FPOAC1_004003), GCH1_2 (FPOAC1_008814).
2. Formamidopyrimidine nucleoside triphosphate => 2,5-Diaminopyrimidine nucleoside triphosphate. Formamidopyrimidine nucleoside triphosphate + H2O <=> 2,5-Diaminopyrimidine nucleoside triphosphate + Formate (R05046, EC 3.5.4.16). Catalysed by GTP cyclohydrolase IA: GCH1_1, GCH1_2.
3. 2,5-Diaminopyrimidine nucleoside triphosphate <=> 2,5-Diamino-6-(5'-triphosphoryl-3',4'-trihydroxy-2'-oxopentyl)-amino-4-oxopyrimidine (R05048, EC 3.5.4.16). Catalysed by GTP cyclohydrolase IA: GCH1_1, GCH1_2.
4. 2,5-Diamino-6-(5'-triphosphoryl-3',4'-trihydroxy-2'-oxopentyl)-amino-4-oxopyrimidine => 7,8-Dihydroneopterin 3'-triphosphate. 7,8-Dihydroneopterin 3'-triphosphate + H2O <=> 2,5-Diamino-6-(5'-triphosphoryl-3',4'-trihydroxy-2'-oxopentyl)-amino-4-oxopyrimidine (R04639, EC 3.5.4.16). Catalysed by GTP cyclohydrolase IA: GCH1_1, GCH1_2.
5. 7,8-Dihydroneopterin 3'-triphosphate => Dihydroneopterin phosphate. Reaction R04638. No gene is listed for this step.
6. Dihydroneopterin phosphate => 7,8-Dihydroneopterin. Reaction R04621. No gene is listed for this step.
  Alternative to steps 5-6: 7,8-Dihydroneopterin 3'-triphosphate => 7,8-Dihydroneopterin. 7,8-Dihydroneopterin 3'-triphosphate + 3 H2O <=> 7,8-Dihydroneopterin + 3 Orthophosphate (R04620, EC 3.1.3.1). Catalysed by alkaline phosphatase: FPOAC1_006599; alkaline phosphatase D: FPOAC1_004086, FPOAC1_009088, FPOAC1_010321.
7. 7,8-Dihydroneopterin => 6-(Hydroxymethyl)-7,8-dihydropterin. Reaction R03504. No gene is listed for this step.
8. 6-(Hydroxymethyl)-7,8-dihydropterin => 6-Hydroxymethyl-7,8-dihydropterin diphosphate. ATP + 6-(Hydroxymethyl)-7,8-dihydropterin <=> AMP + 6-Hydroxymethyl-7,8-dihydropterin diphosphate (R03503, EC 2.7.6.3). Catalysed by 2-amino-4-hydroxy-6-hydroxymethyldihydropteridine diphosphokinase / dihydropteroate synthase: FPOAC1_011934.
9. From the product of step 7: 6-(Hydroxymethyl)-7,8-dihydropterin => Dihydropteroate. 6-(Hydroxymethyl)-7,8-dihydropterin + 4-Aminobenzoate <=> Dihydropteroate + H2O (R03066, EC 2.5.1.15). Catalysed by 2-amino-4-hydroxy-6-hydroxymethyldihydropteridine diphosphokinase / dihydropteroate synthase: FPOAC1_011934.
10. From the product of step 8: 6-Hydroxymethyl-7,8-dihydropterin diphosphate => Dihydropteroate. 6-Hydroxymethyl-7,8-dihydropterin diphosphate + 4-Aminobenzoate <=> Diphosphate + Dihydropteroate (R03067, EC 2.5.1.15). Catalysed by 2-amino-4-hydroxy-6-hydroxymethyldihydropteridine diphosphokinase / dihydropteroate synthase: FPOAC1_011934.
11. Dihydropteroate => Dihydrofolate. ATP + Dihydropteroate + L-Glutamate <=> ADP + Orthophosphate + Dihydrofolate (R02237, EC 6.3.2.12, 6.3.2.17). Catalysed by folylpolyglutamate synthase: MET6 (FPOAC1_000714), FPOAC1_000715; dihydrofolate synthase: FPOAC1_003511.
12. Dihydrofolate <=> Tetrahydrofolate. Tetrahydrofolate + NAD+ <=> Dihydrofolate + NADH + H+ (R00936, EC 1.5.1.3). Catalysed by dihydrofolate reductase: FPOAC1_010999. Alternatively: Tetrahydrofolate + NADP+ <=> Dihydrofolate + NADPH + H+ (R00939, EC 1.5.1.3). Catalysed by dihydrofolate reductase: FPOAC1_010999.

[Reaction sequence 2 (genes listed for only part of it)]
1. GTP => (8S)-3',8-Cyclo-7,8-dihydroguanosine 5'-triphosphate. GTP + S-Adenosyl-L-methionine + Reduced acceptor <=> (8S)-3',8-Cyclo-7,8-dihydroguanosine 5'-triphosphate + 5'-Deoxyadenosine + L-Methionine + Acceptor (R09394, EC 4.1.99.22). Catalysed by GTP 3',8-cyclase: FPOAC1_010649.
2. (8S)-3',8-Cyclo-7,8-dihydroguanosine 5'-triphosphate => Precursor Z. Reaction R11372. No gene is listed for this step.
3. Precursor Z => Molybdopterin. Precursor Z + 2 Thiocarboxy-[sulfur-carrier protein] <=> Molybdopterin + 2 Sulfur-carrier protein (R09395, EC 2.8.1.12). Catalysed by molybdopterin synthase catalytic subunit: FPOAC1_004699.
4. Molybdopterin => Adenylated molybdopterin. ATP + Molybdopterin <=> Diphosphate + Adenylated molybdopterin (R09726, EC 2.7.7.75). Catalysed by gephyrin: FPOAC1_008385.
5. Adenylated molybdopterin => Molybdoenzyme molybdenum cofactor. Adenylated molybdopterin + Molybdate <=> Molybdoenzyme molybdenum cofactor + AMP + H2O (R09735, EC 2.10.1.1). Catalysed by gephyrin: FPOAC1_008385.

[Further reactions]
  GTP => 2,5-Diamino-6-(5-phospho-D-ribosylamino)pyrimidin-4(3H)-one. GTP + 4 H2O <=> Formate + 2,5-Diamino-6-(5-phospho-D-ribosylamino)pyrimidin-4(3H)-one + 2 Orthophosphate (R00425, EC 3.5.4.25). Catalysed by GTP cyclohydrolase II: RIB1 (FPOAC1_006950).
  Dihydrofolate <=> Folate. Dihydrofolate + NAD+ <=> Folate + NADH + H+ (R02235, EC 1.5.1.3). Catalysed by dihydrofolate reductase: FPOAC1_010999.
  Folate => Tetrahydrofolate. Tetrahydrofolate + 2 NAD+ <=> Folate + 2 NADH + 2 H+ (R00937, EC 1.5.1.3). Catalysed by dihydrofolate reductase: FPOAC1_010999.
  Tetrahydrofolate <=> THF-L-glutamate. ATP + Tetrahydrofolate + L-Glutamate <=> ADP + Orthophosphate + THF-L-glutamate (R00942, EC 6.3.2.17). Catalysed by folylpolyglutamate synthase: MET6, FPOAC1_000715.
  Folate => Tetrahydrofolate. Tetrahydrofolate + 2 NADP+ <=> Folate + 2 NADPH + 2 H+ (R00940, EC 1.5.1.3). Catalysed by dihydrofolate reductase: FPOAC1_010999.
  Dihydrofolate <=> Folate. Dihydrofolate + NADP+ <=> Folate + NADPH + H+ (R02236, EC 1.5.1.3). Catalysed by dihydrofolate reductase: FPOAC1_010999.
  4a-Hydroxytetrahydrobiopterin => Dihydrobiopterin. 4a-Hydroxytetrahydrobiopterin <=> Dihydrobiopterin + H2O (R04734, EC 4.2.1.96). Catalysed by 4a-hydroxytetrahydrobiopterin dehydratase: FPOAC1_011806.
  7,8-Dihydrobiopterin => Tetrahydrobiopterin. Tetrahydrobiopterin + NADP+ <=> 7,8-Dihydrobiopterin + NADPH + H+ (R11765, EC 1.5.1.3). Catalysed by dihydrofolate reductase: FPOAC1_010999.
  Molybdoenzyme molybdenum cofactor => Thio-molybdenum cofactor. Molybdoenzyme molybdenum cofactor + L-Cysteine + Reduced acceptor + H+ <=> Thio-molybdenum cofactor + L-Alanine + H2O + Acceptor (R11583, EC 2.8.1.9). Catalysed by molybdenum cofactor sulfurtransferase: FPOAC1_001193.
  Chorismate => 4-Amino-4-deoxychorismate. Chorismate + L-Glutamine <=> 4-Amino-4-deoxychorismate + L-Glutamate (R01716, EC 2.6.1.85). Catalysed by para-aminobenzoate synthetase: FPOAC1_008498.
  4-Amino-4-deoxychorismate => 4-Aminobenzoate. 4-Amino-4-deoxychorismate <=> 4-Aminobenzoate + Pyruvate (R05553, EC 4.1.3.38). Catalysed by 4-amino-4-deoxychorismate lyase: FPOAC1_003003, FPOAC1_003411.
  THF-polyglutamate <=> THF-polyglutamate. ATP + THF-polyglutamate(n) + L-Glutamate <=> ADP + Orthophosphate + THF-polyglutamate(n+1) (R04241, EC 6.3.2.17). Catalysed by folylpolyglutamate synthase: MET6, FPOAC1_000715.

Name of this pathway: Folate biosynthesis - Fusarium poae
KEGG pathway fpoa00790
Class: Metabolism > Metabolism of cofactors and vitamins
